Organism: Aquariibacter albus. Proteins placed by automatic annotation (unreviewed entries).

Member: thymidylate synthase (EC 2.1.1.45). Genes: thyA (H4F90_03325, A0A839HNK7)
  dUMP + (6R)-5,10-methylene-5,6,7,8-tetrahydrofolate = 7,8-dihydrofolate + dTMP [RHEA:12104]

Pathway: dTTP biosynthesis (pyrimidine metabolism) in Aquariibacter albus.
